Organism: Eucalyptus grandis
Source: MapMan bin assignment (PLAZA 5.0)

Subgroup 1 (17):
Eucgr.C00602, Eucgr.J02392, LOC104415216, LOC104416082, LOC104419679, LOC104421655, LOC104421787, LOC104423083, LOC104436224, LOC104436489, LOC104437846, LOC104438318, LOC104440641, LOC104442789, LOC104453374, LOC104454219, LOC104456720

Subgroup 2 (4):
- Eucgr.L00755
- LOC104423265 (GATA transcription factor 28)
- LOC104448035 (GATA transcription factor 18)
- LOC104449194 (GATA transcription factor 25)

Subgroup 3 (2):
- LOC104441964 (GATA transcription factor 26)
- LOC104443631 (GATA transcription factor 26)

MapMan bin: RNA biosynthesis > transcriptional regulation > C2C2 transcription factor superfamily > GATA trancription factor families
Identifier: 15.5.1.3
Parent bin: RNA biosynthesis > transcriptional regulation > C2C2 transcription factor superfamily
Child terms with annotated genes: RNA biosynthesis > transcriptional regulation > C2C2 transcription factor superfamily > GATA trancription factor families > transcription factor (A/B-GATA) (17); RNA biosynthesis > transcriptional regulation > C2C2 transcription factor superfamily > GATA trancription factor families > transcription factor (C-GATA) (4); RNA biosynthesis > transcriptional regulation > C2C2 transcription factor superfamily > GATA trancription factor families > transcription factor (D-GATA) (2)
